Pentose phosphate pathway in Vreelandella andesensis

Class: Carbohydrate degradation. Proteins placed by automatic annotation (unreviewed entries).

Sub-pathway: D-ribose 5-phosphate from D-ribulose 5-phosphate (non-oxidative stage)
Step 1 of 1: ribose-5-phosphate isomerase (EC 5.3.1.6). Genes: rpiA (ELY33_09675, A0A3S0YUT2)
  aldehydo-D-ribose 5-phosphate = D-ribulose 5-phosphate [RHEA:14657]

Sub-pathway: D-glyceraldehyde 3-phosphate and beta-D-fructose 6-phosphate from D-ribose 5-phosphate and D-xylulose 5-phosphate (non-oxidative stage)
Step 2 of 3: transaldolase (EC 2.2.1.2). Genes: tal (ELY33_01520, A0A3S0YMF5)
  D-sedoheptulose 7-phosphate + D-glyceraldehyde 3-phosphate = D-erythrose 4-phosphate + beta-D-fructose 6-phosphate [RHEA:17053]

Sub-pathway: D-ribulose 5-phosphate from D-glucose 6-phosphate (oxidative stage)
Step 1 of 3: glucose-6-phosphate dehydrogenase (NADP(+)) (EC 1.1.1.49); glucose-6-phosphate dehydrogenase [NAD(P)(+)] (EC 1.1.1.363). Genes: zwf (ELY33_04830, A0A3S0W6C7)
  D-glucose 6-phosphate + NADP(+) = 6-phospho-D-glucono-1,5-lactone + NADPH + H(+) [RHEA:15841]
Step 2 of 3: 6-phosphogluconolactonase (EC 3.1.1.31). Genes: pgl (ELY33_04825, A0A433KTC7)
  6-phospho-D-glucono-1,5-lactone + H2O = 6-phospho-D-gluconate + H(+) [RHEA:12556]
